Organism: Caenorhabditis elegans
EC: 3.6.3.14

Function:
Mitochondrial membrane ATP synthase (F(1)F(0) ATP synthase or Complex V) produces ATP from ADP in the presence of a proton gradient across the membrane which is generated by electron transport complexes of the respiratory chain. F-type ATPases consist of two structural domains, F(1) - containing the extramembraneous catalytic core, and F(0) - containing the membrane proton channel, linked together by a central stalk and a peripheral stalk. During catalysis, ATP synthesis in the catalytic domain of F(1) is coupled via a rotary mechanism of the central stalk subunits to proton translocation. Subunits alpha and beta form the catalytic core in F(1). Rotation of the central stalk against the surrounding alpha(3)beta(3) subunits leads to hydrolysis of ATP in three separate catalytic sites on the beta subunits. Required during male mating behavior for the response to hermaphrodite contact, acting with lov-1 and pkd-2. May be involved in polycystin signaling.

Enzyme or complex: ATP synthase subunit beta, mitochondrial (atp-2, UniProt P46561)